A KEGG organism pathway
Organism: Thermococcus celer (Prokaryotes > Archaea > Methanobacteriota > Thermococcus)
Projected from a reference pathway through KEGG orthologs, so not all of it need apply to this organism.
Only part of this genome's gene assignments is listed here.

Genes:
* tuf (A3L02_08325): elongation factor 1-alpha [K03231]

Name of this pathway: Nucleocytoplasmic transport - Thermococcus celer
KEGG pathway tce03013
Class: Genetic Information Processing > Translation

The exchange of molecules between the nucleus and cytoplasm is mediated through nuclear pore complexes (NPCs) embedded in the nuclear envelope. The NPC is composed of highly conserved, distinct structural modules: the inner pore ring, the cytoplasmic and nuclear rings as well as the cytoplasmic filaments and the nuclear basket. Nuclear transport receptors (e.g. importins and exportins) mediate translocation of cargos through the NPC. Cargo proteins harbouring a nuclear export signal (NES) bind to exportins and Ran-GTP to form an export complex in the nucleoplasm. Nuclear export of bulk mRNA is provided by the non-karyopherin transport proteins TAP-p15 in a Ran-GTP-independent manner. Several EJC factors are known to function in mRNA export.
